Urate degradation in Chlorella sorokiniana

Class: Purine metabolism. Proteins placed by automatic annotation (unreviewed entries).

Sub-pathway: (S)-allantoin from urate
Step 1 of 3: factor independent urate hydroxylase (EC 1.7.3.3). Genes: C2E21_5067 (A0A2P6TQE7)
  urate + O2 + H2O = 5-hydroxyisourate + H2O2 [RHEA:21368]
